Monobactam biosynthesis - Staphylococcus schleiferi 2317-03
KEGG pathway sscz00261
Organism: Staphylococcus schleiferi 2317-03 (Prokaryotes > Bacteria > Bacilli > Staphylococcus)
Projected from a reference pathway through KEGG orthologs, so not all of it need apply to this organism.
Class: Metabolism > Biosynthesis of other secondary metabolites

Monobactams are beta-lactam antibiotics containing a monocyclic beta-lactam nucleus, which is structurally different from penicillin and cephalosporin core structures with another fused ring. This diagram shows biosynthesis of nocardicin A, a naturally occurring monobactam, via the pentapeptide formed by condensation of L-4-hydroxyphenylglycine (L-pHPG), L-arginine and L-serine. Other naturally occurring monobactams are also shown but the biosynthetic pathway is not yet fully characterized. Sulfazecin and other 3-aminomonobactamic acid derivatives are derived from serine or threonine, and tabtoxinine-beta-lactam is a phytotoxin. Aztreonam, a synthetic monobactam originally isolated as SQ 26,180 from Chromobacterium violaceum, is the first clinically used monobactam.

## Reactions
* L-Aspartate => 4-Phospho-L-aspartate. ATP + L-Aspartate <=> ADP + 4-Phospho-L-aspartate (R00480, EC 2.7.2.4). Catalysed by aspartate kinase: RN70_07455.
* Pyruvate + L-Aspartate 4-semialdehyde => (2S,4S)-4-Hydroxy-2,3,4,5-tetrahydrodipicolinate. L-Aspartate 4-semialdehyde + Pyruvate <=> (2S,4S)-4-Hydroxy-2,3,4,5-tetrahydrodipicolinate + H2O (R10147, EC 4.3.3.7). Catalysed by 4-hydroxy-tetrahydrodipicolinate synthase: RN70_06880.
* (2S,4S)-4-Hydroxy-2,3,4,5-tetrahydrodipicolinate => 2,3,4,5-Tetrahydrodipicolinate. 2,3,4,5-Tetrahydrodipicolinate + NAD+ + H2O <=> (2S,4S)-4-Hydroxy-2,3,4,5-tetrahydrodipicolinate + NADH + H+ (R04198, EC 1.17.1.8). Catalysed by 4-hydroxy-tetrahydrodipicolinate reductase: RN70_06875.
* (2S,4S)-4-Hydroxy-2,3,4,5-tetrahydrodipicolinate => 2,3,4,5-Tetrahydrodipicolinate. 2,3,4,5-Tetrahydrodipicolinate + NADP+ + H2O <=> (2S,4S)-4-Hydroxy-2,3,4,5-tetrahydrodipicolinate + NADPH + H+ (R04199, EC 1.17.1.8). Catalysed by 4-hydroxy-tetrahydrodipicolinate reductase: RN70_06875.

## Other genes on the map
* RN70_06885: aspartate-semialdehyde dehydrogenase [K00133; EC 1.2.1.11]
